# RNA biosynthesis > transcriptional regulation > transcription factor (TIFY)

Organism: Medicago truncatula
Source: MapMan bin assignment (PLAZA 5.0)

Genes assigned to this bin (10):
Medtr1g031930, Medtr2g019190, Medtr2g044910, Medtr3g107950, Medtr4g124960, Medtr5g013515, Medtr5g013520, Medtr5g013530, Medtr6g069870, Medtr8g107300

Identifier: 15.5.43
Parent bin: RNA biosynthesis > transcriptional regulation
